Glycerophospholipid metabolism in Microterricola viridarii

Class: Membrane lipid metabolism. Proteins placed by automatic annotation (unreviewed entries).

Member: glycerol-3-phosphate dehydrogenase [NAD(P)(+)] (EC 1.1.1.94); glycerol-3-phosphate dehydrogenase (NAD(+)) (EC 1.1.1.8). Genes: gpsA (AWU67_03995, A0A120I024), gpsA (SAMN04489834_1594, A0A1H1SPU9)
  sn-glycerol 3-phosphate + NAD(+) = dihydroxyacetone phosphate + NADH + H(+) [RHEA:11092]
  sn-glycerol 3-phosphate + NADP(+) = dihydroxyacetone phosphate + NADPH + H(+) [RHEA:11096]
